Organism: Marchantia polymorpha
Source: MapMan bin assignment (MapMan store resource 538)

Oxidoreductase (1):
mapoly0023s0120

Isomerase (1):
mapoly0005s0157

Isomerase (1):
mapoly0186s0009

MapMan bin: Protein modification > cysteine disulfide formation > chloroplast
Identifier: 18.12.2
Parent bin: Protein modification > cysteine disulfide formation
Child terms with annotated genes: Protein modification > cysteine disulfide formation > chloroplast > thiol-disulfide oxidoreductase (LTO1) (1); Protein modification > cysteine disulfide formation > chloroplast > protein disulfide isomerase (LQY1) (1); Protein modification > cysteine disulfide formation > chloroplast > protein disulfide isomerase (SCO2/CYO1) (1)
